# Protein biosynthesis > ribosome biogenesis > large ribosomal subunit (LSU) > LSU proteome > component eL38

Organism: Manihot esculenta
Source: MapMan bin assignment (MapMan store resource 540)

Genes assigned to this bin (3):
- LOC122721544 (60S ribosomal protein L38)
- LOC122725187 (60S ribosomal protein L38)
- LOC122725242 (60S ribosomal protein L38)

Identifier: 17.1.2.1.40
Parent bin: Protein biosynthesis > ribosome biogenesis > large ribosomal subunit (LSU) > LSU proteome
